FAD biosynthesis in Mycobacterium riyadhense

Class: Cofactor biosynthesis. Proteins placed by automatic annotation (unreviewed entries).

Sub-pathway: FAD from FMN
Step 1 of 1: FAD synthase (EC 2.7.7.2); riboflavin kinase (EC 2.7.1.26). Genes: AWC22_08900 (A0A1X2DG28)
  FMN + ATP + H(+) = FAD + diphosphate [RHEA:17237]
  riboflavin + ATP = FMN + ADP + H(+) [RHEA:14357]
